Transport, Outer Membrane Porin in Sphingomonas mali NBRC 15500
Subsystem of EMBL GEMs Sphingomonas mali NBRC 15500, a genome-scale metabolic model of Sphingomonas mali NBRC 15500. It holds 74 reactions and 6 genes.
The model file names no subsystems; reactions are grouped by the subsystem or pathway that their identifiers have in BiGG, VMH, KEGG or MetaCyc, so a group may be only a fragment of its pathway.

reaction | equation | compartment | EC | gene rule | PMID
3hoxpactex: 3 hydroxyphenylacetic acid transport via diffusion extracellular to periplasm | 3 Hydroxyphenylacetic acid [extracellular space] ⇌ 3 Hydroxyphenylacetic acid [periplasm] | several | - | WP_084249952.1 | -
3PEPTtex: LalaDgluMdap (tripeptide) transport via diffusion (extracellular to periplasm) | L-alanine-D-glutamate-meso-2,6-diaminoheptanedioate [extracellular space] ⇌ L-alanine-D-glutamate-meso-2,6-diaminoheptanedioate [periplasm] | several | - | - | -
ACGAtex: N-Acetyl-D-glucosamine transport via diffusion (extracellular to periplasm) | N-Acetyl-D-glucosamine [extracellular space] ⇌ N-Acetyl-D-glucosamine [periplasm] | several | - | - | -
ACtex: Acetate transport via diffusion (extracellular to periplasm) | Acetate [extracellular space] ⇌ Acetate [periplasm] | several | - | WP_066827397.1 | -
ALAALAtex: D-alanyl-D-alanine (DalaDala) transport via diffusion (extracellular to periplasm) | D-Alanyl-D-alanine [extracellular space] ⇌ D-Alanyl-D-alanine [periplasm] | several | - | - | -
ANHGMtex: GlcNAc-anhMurNAc transport via diffusion (extracellular to periplasm) | N-Acetyl-D-glucosamine(anhydrous)N-Acetylmuramic acid [extracellular space] ⇌ N-Acetyl-D-glucosamine(anhydrous)N-Acetylmuramic acid [periplasm] | several | - | - | -
ASO3tex: Arsenite transport via diffusion (extracellular to periplasm) | Arsenite [extracellular space] ⇌ Arsenite [periplasm] | several | - | - | -
ASPtex: L-aspartate transport via diffusion (extracellular to periplasm) | L-Aspartate [extracellular space] ⇌ L-Aspartate [periplasm] | several | - | - | -
BUTSO3tex: Butanesulfonate transport via diffusion (extracellular to periplasm) | Butanesulfonate [extracellular space] ⇌ Butanesulfonate [periplasm] | several | - | WP_066827397.1 | -
BUTtex: Butyrate transport via diffusion (extracellular to periplasm) | Butyrate (n-C4:0) [extracellular space] ⇌ Butyrate (n-C4:0) [periplasm] | several | - | WP_066827397.1 | -
CA2tex: Calcium (Ca+2) transport via diffusion (extracellular to periplasm) | Calcium [extracellular space] ⇌ Calcium [periplasm] | several | 3.6.3.8 | WP_066827397.1 | -
CD2tex: Cadmium (Cd+2) transport via diffusion (extracellular to periplasm) | Cadmium [extracellular space] ⇌ Cadmium [periplasm] | several | - | WP_066827397.1 | -
CITtex: Citrate transport via diffusion (extracellular to periplasm) | Citrate [extracellular space] ⇌ Citrate [periplasm] | several | - | - | -
CLBtex: Cellobiose transport transport via diffusion extracellular to periplasm | Cellobiose [extracellular space] ⇌ Cellobiose [periplasm] | several | - | WP_084249952.1 | -
CLBtpp: Cellobiose transport via permease | Cellobiose [periplasm] → Cellobiose [cytosol] | several | - | - | -
CLtex: Chloride (Cl-1) transport via diffusion (extracellular to periplasm) | Chloride [extracellular space] ⇌ Chloride [periplasm] | several | - | WP_066827397.1 | -
CO2tex: CO2 transport via diffusion (extracellular to periplasm) | CO2 [extracellular space] ⇌ CO2 [periplasm] | several | - | WP_066827397.1 | -
COBALT2tex: Cobalt (Co+2) transport via diffusion (extracellular to periplasm) | Co2+ [extracellular space] ⇌ Co2+ [periplasm] | several | - | WP_066827397.1 | -
CU2tex: Copper (Cu+2) transport via diffusion (extracellular to periplasm) | Cu2+ [extracellular space] ⇌ Cu2+ [periplasm] | several | - | WP_066827397.1 | -
DALAtex: D-Alanine transport via diffusion (extracellular to periplasm) | D-Alanine [extracellular space] ⇌ D-Alanine [periplasm] | several | - | - | -
DARBtex: D-arabinose transport via diffusion (extracellular to periplasm) | D Arabinose [extracellular space] ⇌ D Arabinose [periplasm] | several | - | WP_084249952.1 | -
DCAtex: Decanoate transport via diffusion (extracellular to periplasm) | Decanoate (n-C10:0) [extracellular space] ⇌ Decanoate (n-C10:0) [periplasm] | several | - | - | -
ETHSO3tex: Ethanesulfonate transport via diffusion (extracellular to periplasm) | Ethanesulfonate [extracellular space] ⇌ Ethanesulfonate [periplasm] | several | - | WP_066827397.1 | -
ETOHtex: Ethanol transport via diffusion (extracellular to periplasm) | Ethanol [extracellular space] ⇌ Ethanol [periplasm] | several | - | WP_066827397.1 | -
FE2tex: Iron (II) transport via diffusion (extracellular to periplasm) | Fe2+ [extracellular space] ⇌ Fe2+ [periplasm] | several | - | WP_066827397.1 | -
FORtex: Formate transport via diffusion (extracellular to periplasm) | Formate [extracellular space] ⇌ Formate [periplasm] | several | - | WP_066827397.1 | -
FUCtex: L-fucose transport via diffusion (extracellular to periplasm) | L-Fucose [extracellular space] ⇌ L-Fucose [periplasm] | several | - | - | -
FUMtex: Fumarate transport via diffusion (extracellular to periplasm) | Fumarate [extracellular space] ⇌ Fumarate [periplasm] | several | - | - | -
GALCTNLtex: L-galactonate transport via diffusion (extracellular to periplasm) | L-Galactonate [extracellular space] ⇌ L-Galactonate [periplasm] | several | - | - | -
GALtex: D-galactose transport via diffusion (extracellular to periplasm) | D-Galactose [extracellular space] ⇌ D-Galactose [periplasm] | several | - | - | -
GALURtex: D-galacturonate transport via diffusion (extracellular to periplasm) | D-Galacturonate [extracellular space] ⇌ D-Galacturonate [periplasm] | several | - | WP_066827397.1 | -
GLCtex: Glucose transport via diffusion (extracellular to periplasm) | D-Glucose [extracellular space] ⇌ D-Glucose [periplasm] | several | - | WP_066820408.1 | -
GLCURtex: D-glucuronat transport via diffusion (extracellular to periplasm) | D-Glucuronate [extracellular space] ⇌ D-Glucuronate [periplasm] | several | - | WP_066827397.1 | -
GLYCtex: Glycerol transport via diffusion (extracellular to periplasm) | Glycerol [extracellular space] ⇌ Glycerol [periplasm] | several | - | WP_066820408.1 or WP_066827397.1 | -
GTHRDtex: Glutathione transport via diffusion (extracellular to periplasm) | Reduced glutathione [extracellular space] ⇌ Reduced glutathione [periplasm] | several | - | - | -
H2Otex: H2O transport via diffusion (extracellular to periplasm) | H2O [extracellular space] ⇌ H2O [periplasm] | several | - | WP_066817347.1 or WP_066826779.1 or WP_066826906.1 or WP_066827397.1 (can also be spontaneous) | -
H2Stex: H2s transport via diffusion (extracellular to periplasm) | Hydrogen sulfide [extracellular space] ⇌ Hydrogen sulfide [periplasm] | several | - | - | -
H2tex: Hydrogen transport via diffusion (extracellular to periplasm) | H2 [extracellular space] ⇌ H2 [periplasm] | several | - | WP_066827397.1 | -
Htex: Proton transport via diffusion (extracellular to periplasm) | H+ [extracellular space] ⇌ H+ [periplasm] | several | - | WP_066827397.1 | -
HYXNtex: Hypoxanthine transport via diffusion (extracellular to periplasm) | Hypoxanthine [extracellular space] ⇌ Hypoxanthine [periplasm] | several | - | WP_066827397.1 | -
ICITtex: Citrate transport via diffusion extracellular to periplasm | Isocitrate [extracellular space] ⇌ Isocitrate [periplasm] | several | - | - | -
ILEtex: L-isoleucine transport via diffusion (extracellular to periplasm) | L-Isoleucine [extracellular space] ⇌ L-Isoleucine [periplasm] | several | - | WP_066827397.1 | -
INDOLEtex: Indole transport via diffusion (extracellular to periplasm) | Indole [extracellular space] ⇌ Indole [periplasm] | several | - | - | -
ISETACtex: Isethionate transport via diffusion (extracellular to periplasm) | Isethionic acid [extracellular space] ⇌ Isethionic acid [periplasm] | several | - | WP_066827397.1 | -
Ktex: Potassium transport via diffusion (extracellular to periplasm) | Potassium [extracellular space] ⇌ Potassium [periplasm] | several | - | WP_066827397.1 | -
LEUtex: L-leucine transport via diffusion (extracellular to periplasm) | L-Leucine [extracellular space] ⇌ L-Leucine [periplasm] | several | - | WP_066827397.1 | -
MALDtex: D-Malate transport via diffusion (extracellular to periplasm) | D-Malate [extracellular space] ⇌ D-Malate [periplasm] | several | - | - | -
MEOHtex: Methanol transport via diffusion (extracellular to periplasm) | Methanol [extracellular space] ⇌ Methanol [periplasm] | several | - | WP_066827397.1 | -
MG2tex: Magnesium (Mg+2) transport via diffusion (extracellular to periplasm) | Magnesium [extracellular space] ⇌ Magnesium [periplasm] | several | - | WP_066827397.1 | -
MNtex: Manganese (Mn+2) transport via diffusion (extracellular to periplasm) | Mn2+ [extracellular space] ⇌ Mn2+ [periplasm] | several | - | WP_066827397.1 | -
MOBDtex: Molybdate transport via diffusion (extracellular to periplasm) | Molybdate [extracellular space] ⇌ Molybdate [periplasm] | several | - | WP_066827397.1 | -
MSO3tex: Methanesulfonate transport via diffusion (extracellular to periplasm) | Methanesulfonate [extracellular space] ⇌ Methanesulfonate [periplasm] | several | - | WP_066827397.1 | -
N2Otex: Nitrious oxide transport via diffusion (extracellular to periplasm) | Nitrous oxide [extracellular space] ⇌ Nitrous oxide [periplasm] | several | - | - | -
NAtex: Sodium transport via diffusion (extracellular to periplasm) | Sodium [extracellular space] ⇌ Sodium [periplasm] | several | - | WP_066827397.1 | -
NH4tex: Ammonia transport via diffusion (extracellular to periplasm) | Ammonium [extracellular space] ⇌ Ammonium [periplasm] | several | - | WP_066827397.1 (can also be spontaneous) | -
NI2tex: Nickel transport via diffusion (extracellular to periplasm) | Nickel [extracellular space] ⇌ Nickel [periplasm] | several | - | WP_066827397.1 | -
NO2tex: Nitrite transport via diffusion (extracellular to periplasm) | Nitrite [extracellular space] ⇌ Nitrite [periplasm] | several | - | WP_066827397.1 | -
NO3tex: Nitrate transport via diffusion (extracellular to periplasm) | Nitrate [extracellular space] ⇌ Nitrate [periplasm] | several | - | WP_066827397.1 | -
OAAtex: Oxaloacetate transport via diffusion extracellular to periplasm | Oxaloacetate [extracellular space] ⇌ Oxaloacetate [periplasm] | several | 5.3.2.2 | - | -
OCTAtex: Octanoate transport via diffusion (extracellular to periplasm) | Octanoate (n-C8:0) [extracellular space] ⇌ Octanoate (n-C8:0) [periplasm] | several | - | - | -
OROTtex: Orotate transport via diffusion (extracellular to periplasm) | Orotate [extracellular space] ⇌ Orotate [periplasm] | several | - | - | -
PItex: Phosphate transport via diffusion (extracellular to periplasm) | Phosphate [extracellular space] ⇌ Phosphate [periplasm] | several | - | WP_066827397.1 | -
PROGLYtex: L-Prolinylglycine transport via diffusion (extracellular to periplasm) | L-Prolinylglycine [extracellular space] ⇌ L-Prolinylglycine [periplasm] | several | - | - | -
PYRtex: Pyruvate transport via diffusion (extracellular to periplasm) | Pyruvate [extracellular space] ⇌ Pyruvate [periplasm] | several | - | WP_066827397.1 | -
RAFFtex: Raffinose transport transport via diffusion extracellular to periplasm | Raffinose [extracellular space] ⇌ Raffinose [periplasm] | several | - | WP_084249952.1 | -
RIBtex: Ribose transport via diffusion (extracellular to periplasm) | D-Ribose [extracellular space] ⇌ D-Ribose [periplasm] | several | - | - | -
SKMtex: Shikimate transport via diffusion (extracellular to periplasm) | Shikimate [extracellular space] ⇌ Shikimate [periplasm] | several | - | - | -
SO3tex: Sulfite transport via diffusion (extracellular to periplasm) | Sulfite [extracellular space] ⇌ Sulfite [periplasm] | several | - | WP_066827397.1 | -
SO4tex: Sulfate transport via diffusion (extracellular to periplasm) | Sulfate [extracellular space] ⇌ Sulfate [periplasm] | several | - | WP_066827397.1 | -
SUCCtex: Succinate transport via diffusion (extracellular to periplasm) | Succinate [extracellular space] ⇌ Succinate [periplasm] | several | - | - | -
TAURtex: Taurine transport via diffusion (extracellular to periplasm) | Taurine [extracellular space] ⇌ Taurine [periplasm] | several | - | WP_066827397.1 | -
TSULtex: Thiosulfate transport via diffusion (extracellular to periplasm) | Thiosulfate [extracellular space] ⇌ Thiosulfate [periplasm] | several | - | WP_066827397.1 | -
VALtex: L-valine transport via diffusion (extracellular to periplasm) | L-Valine [extracellular space] ⇌ L-Valine [periplasm] | several | - | WP_066827397.1 | -
Zn2tex: Zinc (Zn+2) transport via diffusion (extracellular to periplasm) | Zinc [extracellular space] ⇌ Zinc [periplasm] | several | - | WP_066827397.1 | -